Cellular respiration > oxidative phosphorylation > cytochrome c reductase complex > component QCR9
Aquilegia oxysepala, MapMan bin assignment (PLAZA 5.0)

Identifier: 2.4.3.8
Parent bin: Cellular respiration > oxidative phosphorylation > cytochrome c reductase complex

Genes assigned to this bin (1):
- Aqoxy2G03946
